# Benzoate degradation - Tuanshanicoccus lijuaniae
KEGG pathway tlj00362
Organism: Tuanshanicoccus lijuaniae (Prokaryotes > Bacteria > Bacilli > Tuanshanicoccus)
Derived from the reference map by orthology, which does not show that the pathway is active here.
Only part of this genome's gene assignments is listed here.
Class: Metabolism > Xenobiotics biodegradation and metabolism

[Reactions]
- Catechol => 2-Hydroxymuconate semialdehyde. Catechol + Oxygen <=> 2-Hydroxymuconate semialdehyde (R00816, EC 1.13.11.2). Catalysed by catechol 2,3-dioxygenase: I4Q36_04125.
- Glutaconyl-1-CoA => Crotonoyl-CoA. Glutaconyl-1-CoA <=> Crotonoyl-CoA + CO2 (R03028, EC 1.3.8.6, 7.2.4.5). Catalysed by carboxybiotin decarboxylase: I4Q36_10085.
- 3-Sulfocatechol => 2-Hydroxymuconate. 3-Sulfocatechol + Oxygen + H2O <=> 2-Hydroxymuconate + Sulfite (R07795, EC 1.13.11.2). Catalysed by catechol 2,3-dioxygenase: I4Q36_04125.
